Exchange and demand reactions in Paracoccus versutus DSM 582
Subsystem of EMBL GEMs Paracoccus versutus DSM 582, a genome-scale metabolic model of Paracoccus versutus DSM 582. It holds 160 reactions.

Boundary reactions, extracellular space, both ways: (S)-Propane-1,2-diol; D-Glucose; H2O; 2-Dehydro-D-gluconate; H+; 3,4-Dihydroxy-trans-cinnamate; L-Leucine; 3'-AMP; 3'-cmp; 3'-GMP; 3 Hydroxyphenylacetic acid; 3-Methylbutanoic acid; 3'-UMP; 4-Hydroxybenzaldehyde; L-Alanine; Chloride; Acetaldehyde; Acetate; Choline; N-Acetylneuraminate; Phosphate; Ammonium; Adenine; Agmatine; 2-Oxoglutarate; L-Malate; D-Alanine; L-Glutamine; Glycine; L-Threonine; Maltose; D Arabinose; Fe3+; L-Lysine; Ornithine; L-Aspartate; Arsenite; Arsenate; Potassium; L-Proline; Methanol; R R 2 3 Butanediol; Butanesulfonate; Butanesulfonate; Butyrate (n-C4:0); Benzaldehyde; Benzoate; Calcium; Choline sulfate; Citrate; Magnesium; Mn2+; Co2+; Zinc; Succinate; Formate; Oxalate; CO2; Coniferol; Cu2+; Cu+; Cyanate; O2; L-Glutamate; Diacetyl; Decanoate (n-C10:0); D-Lactate; Dimethyl sulfide; Dimethyl sulfoxide; Deoxyribose; D-Serine; 1-deoxy-D-xylulose; D-Galacturonate; Ethanolamine; Ethanesulfonate; Ethanesulfonate; Ethanol; H2; Fe2+; Enterochelin; D-Fructose; Fumarate; Sn-Glycero-3-phosphocholine; Sn-Glycero-3-phospho-1-inositol; Glycerophosphoserine; D-Galactonate; D-Galactarate; D-Gluconate; D Gluconate; D-Glucuronate; Glycerol 3-phosphate; Glycine betaine; Glycerol 2-phosphate; Glycerol; Guanine; Hydrogen sulfide; 3-hydroxycinnamic acid; Hexanesulfonate; L-Histidine; 4-Hydroxyphenylacetate; 3-(3-hydroxy-phenyl)propionate; Hypoxanthine; Taurine; Isobutyrate; L-Isoleucine; Indole; Myo-Inositol; Isethionic acid; Isethionate; KDO(2)-lipid IV(A); D-Malate; Maltoheptaose; D-Mannose 6-phosphate; L-Methionine; Molybdate; Methanesulfonate; Nitrous oxide; NMN; Nitrite; N Ribosylnicotinamide C11H15N2O5; Nitrate; Nitric oxide; Oxaloacetate; Undecaprenyl diphosphate galactose-rhamnose-mannose-abequose-acetyl; Octanoate (n-C8:0); Orotate; Phenylacetic acid; Propionate (n-C3:0); L-Prolinylglycine; Putrescine; Pyruvate; Sulfate; Urate; L-Valine; Ribitol; Spermidine; D-Ribose; Salmochelin-S4-Fe-III; Salmochelin-S4; D-Sorbitol; Shikimate; Sulfite; Sulfur; Sulfoacetate; Sulfoacetate; D-tartrate; L-tartrate; Toluene; Trehalose; Thiosulfate.
Boundary reactions, extracellular space, both ways: Uracil; Xanthine; D-Xylose.
Boundary reactions, cytosol, leaves the system: 2-Octaprenyl-6-hydroxyphenol; 4-Hydroxy-benzyl alcohol; 5'-deoxyribose; Bis-molybdopterin guanine dinucleotide; Heme O; Lipoate (protein bound); Siroheme.